# ABC transporters - Mycobacteroides immunogenum
KEGG pathway miz02010
Organism: Mycobacteroides immunogenum (Prokaryotes > Bacteria > Actinomycetota > Mycobacteroides)
The steps and any description are KEGG's general ones. This genome's genes are matched to them by orthology.
Class: Environmental Information Processing > Membrane transport

Interactions and regulation (reference wiring, genes placed by orthology):
Key: -> activation, -| inhibition, => induced expression, =| repressed expression, --- binding, -+- dissociation, ..> indirect effect, -/- lost interaction, ... state change.
Sulfate/Thiosulfate is linked to the complex of BAB75_08960 [cysA] + BAB75_08955 [cysW] + BAB75_08950 [cysU] (relation type not given)
Orthophosphate is linked to the complex of BAB75_04405 [pstB] + BAB75_04400 [pstA] + BAB75_04395 [pstC] + BAB75_04390 [pstS] (relation type not given)
Lipopolysaccharide is linked to the complex of BAB75_01260 [wzt] + BAB75_01250 [wzm] (relation type not given)
Taurine is linked to the complex of BAB75_11675 [tauB] + BAB75_11665 [tauC] + BAB75_11670 [tauA] (relation type not given)
Alkanesulfonate is linked to the complex of BAB75_11875 [ssuB]/BAB75_12005 [ssuB] + BAB75_11870 [ssuC]/BAB75_12000 [ssuC] + BAB75_11880 [ssuA]/BAB75_11995 [ssuA] (relation type not given)
Molybdate is linked to the complex of BAB75_13100 [modC] + BAB75_13095 [modB] + BAB75_13090 [modA]/BAB75_15050 [modA] (relation type not given)
L-Cystine is linked to BAB75_01770 [tcyB] (relation type not given)
L-Glutamate is linked to the complex of BAB75_16395 [gluA] + BAB75_16410 [gluD] + BAB75_16405 [gluC] + BAB75_16400 [gluB] (relation type not given)
2-Aminoethylphosphonate is linked to the complex of BAB75_08130 [phnV] + BAB75_08120 [phnT] + BAB75_08115 [phnS] + BAB75_08125 [phnU] (relation type not given)
Maltose/Maltodextrin is linked to BAB75_07385 [msmX] (relation type not given)
Betaine/Choline/L-Proline is linked to the complex of BAB75_01590 [opuA]/BAB75_06670 [opuA] + BAB75_01595 [opuBD] group (BAB75_01595 [opuBD], BAB75_01600 [opuBD], BAB75_06665 [opuBD], BAB75_06675 [opuBD]) + BAB75_01585 [opuC]/BAB75_06680 [opuC] (relation type not given)
Galactose oligosaccharide/Cyclomaltodextrin/Maltodextrin is linked to BAB75_07385 [msmX] (relation type not given)
L-Valine/L-Leucine/L-Isoleucine is linked to the complex of BAB75_14190 [livF] + BAB75_14195 [livG] + BAB75_14200 [livM] + BAB75_14205 [livH] + BAB75_14210 [livK] (relation type not given)
Melibiose/Raffinose/Isomaltotriose is linked to BAB75_07385 [msmX] (relation type not given)
Mannitol/D-Sorbitol is linked to BAB75_07385 [msmX] (relation type not given)
D-Methionine is linked to the complex of BAB75_15130 [metN] + BAB75_15125 [metI] + BAB75_15135 [metQ]/BAB75_20255 [metQ] (relation type not given)
Sucrose/Maltose/alpha,alpha-Trehalose is linked to BAB75_07385 [msmX] (relation type not given)
Oligopeptide is linked to the complex of BAB75_02695 [oppF] + BAB75_02690 [oppC] + BAB75_02685 [oppB] + BAB75_02680 [oppA] (relation type not given)
alpha,alpha-Trehalose/Maltose is linked to the complex of BAB75_07380 [thuG] + BAB75_07375 [thuF] + BAB75_07370 [thuE] (relation type not given)
Cellobiose is linked to BAB75_07385 [msmX] (relation type not given)
alpha-1,5-L-Arabinobiose/alpha-1,5-L-Arabinotriose/alpha-1,5-L-Arabinotetraose is linked to BAB75_07385 [msmX] (relation type not given)
Chitobiose is linked to BAB75_07385 [msmX] (relation type not given)
Phospholipid is linked to the complex of BAB75_22070 [mlaF] + BAB75_09145 [mlaE] group (BAB75_09145 [mlaE], BAB75_09150 [mlaE], BAB75_11525 [mlaE], BAB75_18050 [mlaE], BAB75_18055 [mlaE], BAB75_22815 [mlaE], BAB75_22820 [mlaE], BAB75_23065 [mlaE], BAB75_23070 [mlaE], BAB75_23785 [mlaE], BAB75_23790 [mlaE], BAB75_25525 [mlaE], BAB75_25530 [mlaE], BAB75_25955 [mlaE], BAB75_25960 [mlaE]) + BAB75_05360 [mlaD] group (BAB75_05360 [mlaD], BAB75_05365 [mlaD], BAB75_09155 [mlaD], BAB75_09160 [mlaD], BAB75_09170 [mlaD], BAB75_09175 [mlaD], BAB75_09180 [mlaD], BAB75_18020 [mlaD], BAB75_18025 [mlaD], BAB75_18030 [mlaD], BAB75_18035 [mlaD], BAB75_18040 [mlaD], BAB75_18045 [mlaD], BAB75_22785 [mlaD], BAB75_22790 [mlaD], BAB75_22795 [mlaD], BAB75_22800 [mlaD], BAB75_22805 [mlaD], BAB75_22810 [mlaD], BAB75_23075 [mlaD], BAB75_23080 [mlaD], BAB75_23085 [mlaD], BAB75_23090 [mlaD], BAB75_23095 [mlaD], BAB75_23100 [mlaD], BAB75_23755 [mlaD], BAB75_23760 [mlaD], BAB75_23765 [mlaD], BAB75_23770 [mlaD], BAB75_23775 [mlaD], BAB75_23780 [mlaD], BAB75_25495 [mlaD], BAB75_25500 [mlaD], BAB75_25505 [mlaD], BAB75_25510 [mlaD], BAB75_25515 [mlaD], BAB75_25520 [mlaD], BAB75_25770 [mlaD], BAB75_25775 [mlaD], BAB75_25780 [mlaD], BAB75_25790 [mlaD], BAB75_25795 [mlaD], BAB75_25925 [mlaD], BAB75_25930 [mlaD], BAB75_25935 [mlaD], BAB75_25945 [mlaD], BAB75_25950 [mlaD]) (relation type not given)
D-Glucose/D-Mannose is linked to BAB75_07385 [msmX] (relation type not given)
Biotin is linked to BAB75_09650 [ecfT]/BAB75_16885 [ecfT] (relation type not given)

Genes:
BAB75_08945: sulfate ABC transporter substrate-binding protein [K23163]
BAB75_25220: sulfate transporter subunit [K23163]
BAB75_08950: sulfate ABC transporter permease subunit CysT [K02046]
BAB75_08955: sulfate ABC transporter permease subunit CysW [K02047]
BAB75_08960: sulfate ABC transporter ATP-binding protein [K02045; EC 7.3.2.3]
BAB75_11670: glycine/betaine ABC transporter substrate-binding protein [K15551]
BAB75_11665: ABC transporter permease [K15552]
BAB75_11675: ABC transporter [K10831; EC 7.6.2.7]
BAB75_11880: ABC transporter substrate-binding protein [K15553]
BAB75_11995: ABC transporter substrate-binding protein [K15553]
BAB75_11870: ABC transporter permease [K15554]
BAB75_12000: ABC transporter permease [K15554]
BAB75_11875: sulfonate ABC transporter ATP-binding protein [K15555; EC 7.6.2.14]
BAB75_12005: nitrate ABC transporter ATP-binding protein [K15555; EC 7.6.2.14]
BAB75_13090: molybdate ABC transporter substrate-binding protein [K02020]
BAB75_15050: molybdenum ABC transporter substrate-binding protein [K02020]
BAB75_13095: molybdenum ABC transporter permease subunit [K02018]
BAB75_13100: molybdenum ABC transporter ATP-binding protein [K02017; EC 7.3.2.5]
BAB75_08115: phosphonate ABC transporter substrate-binding protein [K11081]
BAB75_08130: ABC transporter permease [K11082]
BAB75_08125: 2-aminoethylphosphonate ABC transporter permease subunit [K11083]
BAB75_08120: phosphonate ABC transporter ATP-binding protein [K11084]
BAB75_01585: glycine/betaine ABC transporter substrate-binding protein [K05845]
BAB75_06680: glycine/betaine ABC transporter substrate-binding protein [K05845]
BAB75_01595: ABC transporter permease [K05846]
BAB75_01600: ABC transporter permease [K05846]
BAB75_06665: ABC transporter permease [K05846]
BAB75_06675: ABC transporter permease [K05846]
BAB75_01590: proline/glycine betaine ABC transporter ATP-binding protein [K05847; EC 7.6.2.9]
BAB75_06670: ABC transporter [K05847; EC 7.6.2.9]
BAB75_07385: ABC transporter ATP-binding protein [K10112; EC 7.5.2.-]
BAB75_07370: ABC transporter substrate-binding protein [K10236]
BAB75_07375: ABC transporter permease [K10237]
BAB75_07380: sugar ABC transporter permease [K10238]
BAB75_05360: mammalian cell entry protein [K02067]
BAB75_05365: mammalian cell entry protein [K02067]
BAB75_09155: mammalian cell entry protein [K02067]
BAB75_09160: mammalian cell entry protein [K02067]
BAB75_09170: mammalian cell entry protein [K02067]
BAB75_09175: mammalian cell entry protein [K02067]
BAB75_09180: mammalian cell entry protein [K02067]
BAB75_18020: hypothetical protein [K02067]
BAB75_18025: hypothetical protein [K02067]
BAB75_18030: hypothetical protein [K02067]
BAB75_18035: hypothetical protein [K02067]
BAB75_18040: hypothetical protein [K02067]
BAB75_18045: hypothetical protein [K02067]
BAB75_22785: mammalian cell entry protein [K02067]
BAB75_22790: mammalian cell entry protein [K02067]
BAB75_22795: mammalian cell entry protein [K02067]
BAB75_22800: mammalian cell entry protein [K02067]
BAB75_22805: mammalian cell entry protein [K02067]
BAB75_22810: hypothetical protein [K02067]
BAB75_23075: mammalian cell entry protein [K02067]
BAB75_23080: mammalian cell entry protein [K02067]
BAB75_23085: mammalian cell entry protein [K02067]
BAB75_23090: mammalian cell entry protein [K02067]
BAB75_23095: mammalian cell entry protein [K02067]
BAB75_23100: mammalian cell entry protein [K02067]
BAB75_23755: mammalian cell entry protein [K02067]
BAB75_23760: mammalian cell entry protein [K02067]
BAB75_23765: mammalian cell entry protein [K02067]
BAB75_23770: mammalian cell entry protein [K02067]
BAB75_23775: mammalian cell entry protein [K02067]
BAB75_23780: MCE-family protein [K02067]
BAB75_25495: mammalian cell entry protein [K02067]
BAB75_25500: mammalian cell entry protein [K02067]
BAB75_25505: mammalian cell entry protein [K02067]
BAB75_25510: mammalian cell entry protein [K02067]
BAB75_25515: mammalian cell entry protein [K02067]
BAB75_25520: mammalian cell entry protein [K02067]
BAB75_25770: mammalian cell entry protein [K02067]
BAB75_25775: mammalian cell entry protein [K02067]
BAB75_25780: mammalian cell entry protein [K02067]
BAB75_25790: mammalian cell entry protein [K02067]
BAB75_25795: mammalian cell entry protein [K02067]
BAB75_25925: mammalian cell entry protein [K02067]
BAB75_25930: mammalian cell entry protein [K02067]
BAB75_25935: mammalian cell entry protein [K02067]
BAB75_25945: mammalian cell entry protein [K02067]
BAB75_25950: mammalian cell entry protein [K02067]
BAB75_09145: ABC transporter [K02066]
BAB75_09150: ABC transporter permease [K02066]
BAB75_11525: hypothetical protein [K02066]
BAB75_18050: ABC transporter permease [K02066]
BAB75_18055: ABC transporter permease [K02066]
BAB75_22815: ABC transporter permease [K02066]
BAB75_22820: ABC transporter permease [K02066]
BAB75_23065: ABC transporter permease [K02066]
BAB75_23070: ABC transporter permease [K02066]
BAB75_23785: ABC transporter permease [K02066]
BAB75_23790: ABC transporter permease [K02066]
BAB75_25525: ABC transporter permease [K02066]
BAB75_25530: ABC transporter [K02066]
BAB75_25955: ABC transporter permease [K02066]
BAB75_25960: ABC transporter [K02066]
BAB75_22070: ABC transporter ATP-binding protein [K02065]
BAB75_04390: phosphate ABC transporter substrate-binding protein PstS [K02040]
BAB75_04395: phosphate ABC transporter permease subunit PstC [K02037]
BAB75_04400: phosphate ABC transporter, permease protein PstA [K02038]
BAB75_04405: phosphate ABC transporter ATP-binding protein [K02036; EC 7.3.2.1]
BAB75_16400: glutamate ABC transporter substrate-binding protein [K10005]
BAB75_16405: glutamate ABC transporter permease [K10006]
BAB75_16410: glutamate ABC transporter permease [K10007]
BAB75_16395: glutamate ABC transporter ATP-binding protein [K10008; EC 7.4.2.1]
BAB75_01770: amino acid ABC transporter permease [K10009]
BAB75_14210: branched chain amino acid ABC transporter substrate-binding protein [K01999]
BAB75_14205: branched-chain amino acid ABC transporter permease [K01997]
BAB75_14200: branched-chain amino acid ABC transporter [K01998]
BAB75_14195: ABC transporter ATP-binding protein [K01995]
BAB75_14190: ABC transporter ATP-binding protein [K01996]
BAB75_15135: methionine ABC transporter substrate-binding protein [K02073]
BAB75_20255: metal ABC transporter substrate-binding protein [K02073]
BAB75_15125: methionine ABC transporter ATP-binding protein [K02072]
BAB75_15130: methionine ABC transporter ATP-binding protein [K02071]
BAB75_02680: peptide ABC transporter [K15580]
BAB75_02685: ABC transporter permease [K15581]
BAB75_02690: peptide ABC transporter permease [K15582]
BAB75_02695: glutathione ABC transporter ATP-binding protein [K10823, K15583]
BAB75_09650: hypothetical protein [K16785]
BAB75_16885: hypothetical protein [K16785]
BAB75_01250: sugar ABC transporter permease [K09690]
BAB75_01260: ABC transporter ATP-binding protein [K09691; EC 7.5.2.14]
BAB75_19725: cell division protein FtsX [K09811]
BAB75_19730: cell division ATP-binding protein FtsE [K09812]
BAB75_12085: iron ABC transporter permease [K14698; EC 7.-.-.-]
BAB75_12080: iron ABC transporter permease [K14699; EC 7.-.-.-]
BAB75_07640: ABC transporter ATP-binding protein [K18887]
BAB75_14330: thiol reductant ABC exporter subunit CydC [K16012]
BAB75_14325: thiol reductant ABC exporter subunit CydD [K16013]
BAB75_05685: multidrug ABC transporter ATP-binding protein [K02471]
BAB75_18210: multidrug ABC transporter ATP-binding protein [K02471]
